9749 (GEMsforTrophicLevels): Histidine metabolism
Organism: Delphinapterus leucas
20 reactions and 53 genes.

reaction | equation | compartment | EC | gene rule | PMID
HMR_4426 | acetylcarnosine + CoA + H+ ⇌ acetyl-CoA + carnosine | cytosol | 2.3.1.88 | NAA20 or NAA30 or NAA60 or LOC111171185 or NAA15 | 9916263, 11390029, 1127438
HMR_5338 | acetyl-CoA + S-[2-carboxy-1-(1H-imidazol-4-yl)ethyl]-L-cysteine → CoA + H+ + N-acetyl-S-[2-carboxy-1-(1H-imidazol-4-yl)ethyl]-L-cysteine | cytosol | 2.3.1.199 | ELOVL4 or ELOVL2 or ELOVL5 or ELOVL7 or ELOVL3 or ELOVL6 or ELOVL1 | 8898873, 11669511
HMR_5339 | H2O + N-acetyl-S-[2-carboxy-1-(1H-imidazol-4-yl)ethyl]-L-cysteine ⇌ acetate + S-[2-carboxy-1-(1H-imidazol-4-yl)ethyl]-L-cysteine | cytosol | 3.5.1.- | SIRT5 or SIRT3 or SIRT7 or ACER3 or NTAN1 or OARD1 or SIRT1 or SIRT2 or NAAA or MACROD1 or NTAQ1 or SIRT6 or ENSDLEG00000020599 | 11669511, 8898873
HMR_5336 | 2 H2O + S-[2-carboxy-1-(1H-imidazol-4-yl)ethyl]glutathione ⇌ glutamate + glycine + S-[2-carboxy-1-(1H-imidazol-4-yl)ethyl]-L-cysteine | cytosol | 3.5.1.- | SIRT5 or SIRT3 or SIRT7 or ACER3 or NTAN1 or OARD1 or SIRT1 or SIRT2 or NAAA or MACROD1 or NTAQ1 or SIRT6 or ENSDLEG00000020599 | -
HMR_4658 | 5-formiminotetrahydrofolate + glutamate ⇌ H+ + N-formimino-L-glutamate + THF | cytosol | 2.1.2.5 | FTCD | 10773664, 13672973, 14697341, 15272307, 7050870, 9677387
HMR_5340 | H2O + S-[2-carboxy-1-(1H-imidazol-4-yl)ethyl]-L-cysteine → NH4+ + S-[2-carboxy-1-(1H-imidazol-4-yl)ethyl]-3-thiolactate | cytosol | 3.5.1.- | SIRT5 or SIRT3 or SIRT7 or ACER3 or NTAN1 or OARD1 or SIRT1 or SIRT2 or NAAA or MACROD1 or NTAQ1 or SIRT6 or ENSDLEG00000020599 | 11669511
HMR_8786 | H2O + imidazole-4-acetaldehyde + NAD+ → 2 H+ + imidazole-4-acetate + NADH | mitochondria | 1.2.1.4, 1.2.1.5 | ALDH7A1 or ALDH1B1 or ALDH2 or ENSDLEG00000019591 | -
HMR_4606: Formation of homocarnosine | 4-aminobutyrate + ATP + histidine → AMP + H+ + homocarnosine + PPi | cytosol | 6.3.2.11 | CARNS1 | 448355, 487087
HMR_4607: Hydrolysis of homocarnosine | H2O + homocarnosine → 4-aminobutyrate + histidine | cytosol | 3.4.13.18, 3.4.13.20 | CNDP1 or CNDP2 | 2334521, 4026801
HMR_4428 | H+ + histidine → CO2 + histamine | cytosol | 4.1.1.22, 4.1.1.28 | HDC or DDC | 11513473, 6778871
HMR_4429 | histamine + SAM → H+ + N-methylhistamine + SAH | cytosol | 2.1.1.8 | HNMT | -
HMR_4430 | H2O + N-methylhistamine + O2 → H+ + H2O2 + methylimidazole-acetaldehyde + NH3 | cytosol | 1.4.3.4 | AOC3 or AOC2 or AOC1 or MAOA or MAOB | -
HMR_4431 | H2O + methylimidazole-acetaldehyde + NAD+ → 2 H+ + methylimidazoleacetic acid + NADH | cytosol | 1.2.1.5 | ALDH1A3 or ALDH3B2 or LOC111167761 | -
HMR_8783 | H2O + histamine + O2 → H+ + H2O2 + imidazole-4-acetaldehyde + NH3 | cytosol | 1.4.3.6, 1.4.3.21, 1.4.3.22 | AOC3 or AOC2 or AOC1 | -
HMR_8784 | H2O + imidazole-4-acetaldehyde + NAD+ → 2 H+ + imidazole-4-acetate + NADH | cytosol | 1.2.1.3 | ALDH7A1 or ALDH1B1 or ALDH9A1 or ALDH2 or ENSDLEG00000019591 or ALDH3A2 | -
HMR_4437 | histidine → H+ + NH3 + urocanate | cytosol | 4.3.1.3 | ENSDLEG00000011227 | 9432011
HMR_4712 | H2O + urocanate → 4-imidazolone-5-propanoate | cytosol | 4.2.1.49 | UROC1 | 14702039
HMR_4660 | 4-imidazolone-5-propanoate + H2O → H+ + N-formimino-L-glutamate | cytosol | 3.5.2.7 | AMDHD1 | 13739526, 13914653
HMR_5337 | GSH + urocanate ⇌ S-[2-carboxy-1-(1H-imidazol-4-yl)ethyl]glutathione | cytosol | 2.5.1.- | UBIAD1 or DHDDS or ARID4B or COX10 | 11669511
3MHISc: Formation of Methyl-Histidine | histidine + SAM ⇌ H+ + SAH + 3-Methylhistidine | cytosol | 2.1.1.- | - | 21962087

Genes: CARNS1, CNDP1, CNDP2, NAA20, NAA30, NAA60, LOC111171185, NAA15, HDC, DDC, HNMT, AOC3, AOC2, AOC1, MAOA, MAOB, ALDH1A3, ALDH3B2, LOC111167761, ENSDLEG00000011227, FTCD, AMDHD1, UROC1, SIRT5, SIRT3, SIRT7, ACER3, NTAN1, OARD1, SIRT1, SIRT2, NAAA, MACROD1, NTAQ1, SIRT6, ENSDLEG00000020599, UBIAD1, DHDDS, ARID4B, COX10, ELOVL4, ELOVL2, ELOVL5, ELOVL7, ELOVL3, ELOVL6, ELOVL1, ALDH7A1, ALDH1B1, ALDH9A1, ALDH2, ENSDLEG00000019591, ALDH3A2